Ubiquinone biosynthesis in Colletotrichum trifolii

Class: Cofactor biosynthesis. Proteins placed by automatic annotation (unreviewed entries).

Member: 2-methoxy-6-polyprenyl-1,4-benzoquinol methylase (EC 2.1.1.201). Genes: COQ5 (CTRI78_v009387, A0A4V3HTX2)
  a 2-methoxy-6-(all-trans-polyprenyl)benzene-1,4-diol + S-adenosyl-L-methionine = a 5-methoxy-2-methyl-3-(all-trans-polyprenyl)benzene-1,4-diol + S-adenosyl-L-homocysteine + H(+) [RHEA:28286]
Member: 4-hydroxybenzoate polyprenyltransferase (EC 2.5.1.39). Genes: CTRI78_v003299 (A0A4R8RJL3)
  an all-trans-polyprenyl diphosphate + 4-hydroxybenzoate = a 4-hydroxy-3-(all-trans-polyprenyl)benzoate + diphosphate [RHEA:44504]
Member: 3-demethoxyubiquinol 3-hydroxylase (EC 1.14.99.60). Genes: COQ7 (CTRI78_v006686, A0A4V3HVX2)
  a 5-methoxy-2-methyl-3-(all-trans-polyprenyl)benzene-1,4-diol + AH2 + O2 = a 3-demethylubiquinol + A + H2O [RHEA:50908]
Member: 4-hydroxy-3-methoxy-5-polyprenylbenzoate decarboxylase (EC 4.1.1.130). Genes: COQ4 (CTRI78_v008816, A0A4R8QSE2)
  a 4-hydroxy-3-methoxy-5-(all-trans-polyprenyl)benzoate + H(+) = a 2-methoxy-6-(all-trans-polyprenyl)phenol + CO2 [RHEA:81179]
Member: 4-hydroxy-3-polyprenylbenzoate 5-hydroxylase (EC 1.14.15.45); 2-methoxy-6-polyprenylphenol 4-hydroxylase (EC 1.14.15.46). Genes: COQ6 (CTRI78_v005524, A0A4R8RLD7)
  a 4-hydroxy-3-(all-trans-polyprenyl)benzoate + 2 reduced [2Fe-2S]-[ferredoxin] + O2 + 2 H(+) = a 3,4-dihydroxy-5-(all-trans-polyprenyl)benzoate + 2 oxidized [2Fe-2S]-[ferredoxin] + H2O [RHEA:81195]
  a 2-methoxy-6-(all-trans-polyprenyl)phenol + 2 reduced [2Fe-2S]-[ferredoxin] + O2 + 2 H(+) = a 2-methoxy-6-(all-trans-polyprenyl)benzene-1,4-diol + 2 oxidized [2Fe-2S]-[ferredoxin] + H2O [RHEA:81183]
